A KEGG organism pathway
Organism: Paracoccidioides lutzii Pb01 (Eukaryotes > Fungi > Ascomycetes > Eurotiomycetes)
Derived from the reference map by orthology, which does not show that the pathway is active here.
Only part of this genome's gene assignments is listed here.

Reactions:
- 1-Methylxanthine => 1-Methyluric acid. 1-Methylxanthine + H2O + Oxygen <=> 1-Methyluric acid + Hydrogen peroxide (R07942, EC 1.17.3.2). Catalysed by xanthine dehydrogenase/oxidase: PAAG_02640, PAAG_03629.
- 1,3,7-Trimethyluric acid => 3,6,8-Trimethylallantoin. 1,3,7-Trimethyluric acid + Oxygen + 2 H2O <=> 3,6,8-Trimethylallantoin + CO2 + Hydrogen peroxide (R07981, EC 1.7.3.3). Catalysed by urate oxidase: PAAG_01437.
- 1,7-Dimethylxanthine => 1,7-Dimethyluric acid. 1,7-Dimethylxanthine + Oxygen + H2O <=> 1,7-Dimethyluric acid + Hydrogen peroxide (R07977, EC 1.17.3.2). Catalysed by xanthine dehydrogenase/oxidase: PAAG_02640, PAAG_03629.
- Theobromine => 3,7-Dimethyluric acid. Theobromine + H2O + Oxygen <=> 3,7-Dimethyluric acid + Hydrogen peroxide (R07978, EC 1.17.3.2). Catalysed by xanthine dehydrogenase/oxidase: PAAG_02640, PAAG_03629.
- 7-Methylxanthine => 7-Methyluric acid. 7-Methylxanthine + Oxygen + H2O <=> 7-Methyluric acid + Hydrogen peroxide (R07979, EC 1.17.3.2). Catalysed by xanthine dehydrogenase/oxidase: PAAG_02640, PAAG_03629.

This pathway is Caffeine metabolism - Paracoccidioides lutzii Pb01.
KEGG pathway pbl00232
Class: Metabolism > Biosynthesis of other secondary metabolites
